Organism: Raphanus sativus
Source: PlantRegMap
Method: promoter motif matches that lie in conserved elements or pass the FunTFBS conservation filter

Targets with a functional binding site (FunTFBS) (112):
Rsa1.0_03090.1_g00005.1, Rsa1.0_00033.1_g00024.1, Rsa1.0_01504.1_g00012.1, Rsa1.0_01147.1_g00001.1, Rsa1.0_02980.1_g00006.1, Rsa1.0_01703.1_g00002.1, Rsa1.0_00671.1_g00014.1, Rsa1.0_00030.1_g00047.1, Rsa1.0_00565.1_g00011.1, Rsa1.0_00344.1_g00008.1, Rsa1.0_05800.1_g00004.1, Rsa1.0_05570.1_g00001.1, Rsa1.0_00069.1_g00044.1, Rsa1.0_00060.1_g00054.1, Rsa1.0_00707.1_g00011.1, Rsa1.0_01090.1_g00001.1, Rsa1.0_02343.1_g00004.1, Rsa1.0_00585.1_g00009.1, Rsa1.0_02573.1_g00009.1, Rsa1.0_00090.1_g00021.1, Rsa1.0_00358.1_g00007.1, Rsa1.0_05336.1_g00004.1, Rsa1.0_04020.1_g00002.1, Rsa1.0_00958.1_g00001.1, Rsa1.0_00621.1_g00008.1,
Rsa1.0_00353.1_g00016.1, Rsa1.0_00663.1_g00006.1, Rsa1.0_03525.1_g00002.1, Rsa1.0_00522.1_g00011.1, Rsa1.0_02946.1_g00005.1, Rsa1.0_00141.1_g00018.1, Rsa1.0_03839.1_g00003.1, Rsa1.0_00081.1_g00026.1, Rsa1.0_02064.1_g00007.1, Rsa1.0_00056.1_g00042.1, Rsa1.0_00655.1_g00019.1, Rsa1.0_00619.1_g00003.1, Rsa1.0_00383.1_g00012.1, Rsa1.0_01618.1_g00006.1, Rsa1.0_01182.1_g00025.1, Rsa1.0_00616.1_g00011.1, Rsa1.0_00116.1_g00032.1, Rsa1.0_02327.1_g00004.1, Rsa1.0_03248.1_g00004.1, Rsa1.0_05117.1_g00003.1, Rsa1.0_00490.1_g00003.1, Rsa1.0_00074.1_g00010.1, Rsa1.0_00399.1_g00012.1, Rsa1.0_00078.1_g00001.1, Rsa1.0_00538.1_g00008.1,
Rsa1.0_01610.1_g00002.1, Rsa1.0_00404.1_g00003.1, Rsa1.0_00091.1_g00011.1, Rsa1.0_06211.1_g00002.1, Rsa1.0_00234.1_g00005.1, Rsa1.0_02474.1_g00005.1, Rsa1.0_02411.1_g00005.1, Rsa1.0_00526.1_g00005.1, Rsa1.0_03474.1_g00005.1, Rsa1.0_00016.1_g00099.1, Rsa1.0_00280.1_g00007.1, Rsa1.0_00019.1_g00022.1, Rsa1.0_06190.1_g00002.1, Rsa1.0_01996.1_g00008.1, Rsa1.0_02806.1_g00001.1, Rsa1.0_02239.1_g00005.1, Rsa1.0_03203.1_g00002.1, Rsa1.0_00255.1_g00015.1, Rsa1.0_00183.1_g00013.1, Rsa1.0_00081.1_g00008.1, Rsa1.0_00306.1_g00024.1, Rsa1.0_00098.1_g00029.1, Rsa1.0_00135.1_g00004.1, Rsa1.0_00002.1_g00070.1, Rsa1.0_00240.1_g00022.1,
Rsa1.0_01735.1_g00005.1, Rsa1.0_01664.1_g00003.1, Rsa1.0_00039.1_g00017.1, Rsa1.0_00324.1_g00005.1, Rsa1.0_00264.1_g00014.1, Rsa1.0_00900.1_g00004.1, Rsa1.0_00324.1_g00021.1, Rsa1.0_00024.1_g00013.1, Rsa1.0_00262.1_g00007.1, Rsa1.0_00087.1_g00069.1, Rsa1.0_00605.1_g00007.1, Rsa1.0_00941.1_g00006.1, Rsa1.0_00845.1_g00009.1, Rsa1.0_02345.1_g00006.1, Rsa1.0_00121.1_g00029.1, Rsa1.0_02971.1_g00001.1, Rsa1.0_01276.1_g00005.1, Rsa1.0_01736.1_g00005.1, Rsa1.0_01978.1_g00002.1, Rsa1.0_02549.1_g00001.1, Rsa1.0_00087.1_g00068.1, Rsa1.0_00175.1_g00006.1, Rsa1.0_00042.1_g00012.1, Rsa1.0_02645.1_g00001.1, Rsa1.0_00616.1_g00010.1,
Rsa1.0_00321.1_g00018.1, Rsa1.0_01087.1_g00004.1, Rsa1.0_01221.1_g00002.1, Rsa1.0_00319.1_g00014.1, Rsa1.0_02401.1_g00007.1, Rsa1.0_03184.1_g00002.1, Rsa1.0_01809.1_g00005.1, Rsa1.0_00585.1_g00012.1, Rsa1.0_00321.1_g00019.1, Rsa1.0_00427.1_g00025.1, Rsa1.0_00541.1_g00016.1, Rsa1.0_01789.1_g00001.1

Targets with a motif in a conserved element (423):
Rsa1.0_00003.1_g00005.1, Rsa1.0_00004.1_g00023.1, Rsa1.0_00006.1_g00055.1, Rsa1.0_00009.1_g00009.1, Rsa1.0_00009.1_g00013.1, Rsa1.0_00009.1_g00014.1, Rsa1.0_00009.1_g00054.1, Rsa1.0_00011.1_g00029.1, Rsa1.0_00014.1_g00028.1, Rsa1.0_00015.1_g00035.1, Rsa1.0_00016.1_g00077.1, Rsa1.0_00016.1_g00127.1, Rsa1.0_00017.1_g00044.1, Rsa1.0_00018.1_g00030.1, Rsa1.0_00019.1_g00009.1, Rsa1.0_00019.1_g00030.1, Rsa1.0_00019.1_g00065.1, Rsa1.0_00021.1_g00014.1, Rsa1.0_00026.1_g00032.1, Rsa1.0_00029.1_g00035.1, Rsa1.0_00032.1_g00025.1, Rsa1.0_00035.1_g00014.1, Rsa1.0_00036.1_g00031.1, Rsa1.0_00040.1_g00035.1, Rsa1.0_00041.1_g00010.1,
Rsa1.0_00041.1_g00019.1, Rsa1.0_00042.1_g00002.1, Rsa1.0_00044.1_g00012.1, Rsa1.0_00044.1_g00040.1, Rsa1.0_00046.1_g00003.1, Rsa1.0_00047.1_g00035.1, Rsa1.0_00049.1_g00024.1, Rsa1.0_00050.1_g00014.1, Rsa1.0_00051.1_g00009.1, Rsa1.0_00052.1_g00023.1, Rsa1.0_00062.1_g00034.1, Rsa1.0_00064.1_g00003.1, Rsa1.0_00065.1_g00031.1, Rsa1.0_00065.1_g00048.1, Rsa1.0_00078.1_g00020.1, Rsa1.0_00078.1_g00022.1, Rsa1.0_00079.1_g00019.1, Rsa1.0_00081.1_g00013.1, Rsa1.0_00086.1_g00008.1, Rsa1.0_00087.1_g00111.1, Rsa1.0_00088.1_g00017.1, Rsa1.0_00092.1_g00084.1, Rsa1.0_00094.1_g00031.1, Rsa1.0_00104.1_g00063.1, Rsa1.0_00110.1_g00001.1,
Rsa1.0_00110.1_g00002.1, Rsa1.0_00114.1_g00021.1, Rsa1.0_00116.1_g00010.1, Rsa1.0_00117.1_g00014.1, Rsa1.0_00117.1_g00015.1, Rsa1.0_00119.1_g00022.1, Rsa1.0_00121.1_g00005.1, Rsa1.0_00121.1_g00014.1, Rsa1.0_00126.1_g00006.1, Rsa1.0_00128.1_g00018.1, Rsa1.0_00128.1_g00043.1, Rsa1.0_00131.1_g00044.1, Rsa1.0_00131.1_g00045.1, Rsa1.0_00137.1_g00011.1, Rsa1.0_00139.1_g00019.1, Rsa1.0_00140.1_g00012.1, Rsa1.0_00141.1_g00017.1, Rsa1.0_00142.1_g00011.1, Rsa1.0_00143.1_g00011.1, Rsa1.0_00144.1_g00008.1, Rsa1.0_00145.1_g00030.1, Rsa1.0_00152.1_g00021.1, Rsa1.0_00153.1_g00023.1, Rsa1.0_00168.1_g00006.1, Rsa1.0_00168.1_g00017.1,
Rsa1.0_00169.1_g00017.1, Rsa1.0_00169.1_g00018.1, Rsa1.0_00180.1_g00008.1, Rsa1.0_00184.1_g00009.1, Rsa1.0_00194.1_g00016.1, Rsa1.0_00194.1_g00018.1, Rsa1.0_00195.1_g00002.1, Rsa1.0_00197.1_g00002.1, Rsa1.0_00197.1_g00003.1, Rsa1.0_00198.1_g00017.1, Rsa1.0_00210.1_g00007.1, Rsa1.0_00211.1_g00010.1, Rsa1.0_00211.1_g00015.1, Rsa1.0_00215.1_g00030.1, Rsa1.0_00218.1_g00037.1, Rsa1.0_00240.1_g00012.1, Rsa1.0_00240.1_g00020.1, Rsa1.0_00245.1_g00003.1, Rsa1.0_00246.1_g00019.1, Rsa1.0_00249.1_g00015.1, Rsa1.0_00251.1_g00043.1, Rsa1.0_00253.1_g00026.1, Rsa1.0_00254.1_g00001.1, Rsa1.0_00265.1_g00010.1, Rsa1.0_00268.1_g00016.1,
Rsa1.0_00269.1_g00009.1, Rsa1.0_00269.1_g00033.1, Rsa1.0_00270.1_g00019.1, Rsa1.0_00273.1_g00022.1, Rsa1.0_00274.1_g00027.1, Rsa1.0_00277.1_g00019.1, Rsa1.0_00284.1_g00017.1, Rsa1.0_00286.1_g00014.1, Rsa1.0_00286.1_g00015.1, Rsa1.0_00288.1_g00011.1, Rsa1.0_00288.1_g00017.1, Rsa1.0_00289.1_g00004.1, Rsa1.0_00291.1_g00012.1, Rsa1.0_00300.1_g00010.1, Rsa1.0_00301.1_g00048.1, Rsa1.0_00302.1_g00014.1, Rsa1.0_00303.1_g00007.1, Rsa1.0_00311.1_g00006.1, Rsa1.0_00325.1_g00006.1, Rsa1.0_00326.1_g00011.1, Rsa1.0_00330.1_g00006.1, Rsa1.0_00333.1_g00018.1, Rsa1.0_00337.1_g00002.1, Rsa1.0_00339.1_g00034.1, Rsa1.0_00346.1_g00013.1,
Rsa1.0_00347.1_g00015.1, Rsa1.0_00364.1_g00002.1, Rsa1.0_00364.1_g00003.1, Rsa1.0_00367.1_g00006.1, Rsa1.0_00376.1_g00014.1, Rsa1.0_00396.1_g00002.1, Rsa1.0_00401.1_g00014.1, Rsa1.0_00416.1_g00004.1, Rsa1.0_00427.1_g00003.1, Rsa1.0_00427.1_g00004.1, Rsa1.0_00433.1_g00014.1, Rsa1.0_00434.1_g00007.1, Rsa1.0_00438.1_g00009.1, Rsa1.0_00447.1_g00010.1, Rsa1.0_00448.1_g00009.1, Rsa1.0_00450.1_g00017.1, Rsa1.0_00451.1_g00026.1, Rsa1.0_00451.1_g00038.1, Rsa1.0_00451.1_g00045.1, Rsa1.0_00457.1_g00032.1, Rsa1.0_00464.1_g00005.1, Rsa1.0_00477.1_g00004.1, Rsa1.0_00486.1_g00003.1, Rsa1.0_00493.1_g00007.1, Rsa1.0_00493.1_g00009.1,
Rsa1.0_00500.1_g00016.1, Rsa1.0_00500.1_g00018.1, Rsa1.0_00505.1_g00011.1, Rsa1.0_00506.1_g00006.1, Rsa1.0_00510.1_g00003.1, Rsa1.0_00513.1_g00011.1, Rsa1.0_00546.1_g00006.1, Rsa1.0_00550.1_g00013.1, Rsa1.0_00565.1_g00006.1, Rsa1.0_00566.1_g00003.1, Rsa1.0_00570.1_g00015.1, Rsa1.0_00571.1_g00029.1, Rsa1.0_00586.1_g00001.1, Rsa1.0_00600.1_g00008.1, Rsa1.0_00618.1_g00006.1, Rsa1.0_00626.1_g00003.1, Rsa1.0_00640.1_g00006.1, Rsa1.0_00641.1_g00004.1, Rsa1.0_00642.1_g00013.1, Rsa1.0_00651.1_g00008.1, Rsa1.0_00654.1_g00013.1, Rsa1.0_00668.1_g00006.1, Rsa1.0_00677.1_g00016.1, Rsa1.0_00679.1_g00004.1, Rsa1.0_00679.1_g00006.1,
Rsa1.0_00700.1_g00001.1, Rsa1.0_00706.1_g00001.1, Rsa1.0_00712.1_g00007.1, Rsa1.0_00714.1_g00010.1, Rsa1.0_00715.1_g00006.1, Rsa1.0_00716.1_g00010.1, Rsa1.0_00718.1_g00006.1, Rsa1.0_00718.1_g00013.1, Rsa1.0_00720.1_g00003.1, Rsa1.0_00720.1_g00011.1, Rsa1.0_00720.1_g00017.1, Rsa1.0_00730.1_g00009.1, Rsa1.0_00732.1_g00001.1, Rsa1.0_00758.1_g00007.1, Rsa1.0_00773.1_g00020.1, Rsa1.0_00777.1_g00005.1, Rsa1.0_00779.1_g00003.1, Rsa1.0_00788.1_g00004.1, Rsa1.0_00797.1_g00011.1, Rsa1.0_00797.1_g00012.1, Rsa1.0_00800.1_g00003.1, Rsa1.0_00804.1_g00009.1, Rsa1.0_00804.1_g00010.1, Rsa1.0_00805.1_g00004.1, Rsa1.0_00806.1_g00004.1,
Rsa1.0_00825.1_g00004.1, Rsa1.0_00825.1_g00005.1, Rsa1.0_00825.1_g00017.1, Rsa1.0_00831.1_g00006.1, Rsa1.0_00838.1_g00018.1, Rsa1.0_00844.1_g00001.1, Rsa1.0_00876.1_g00008.1, Rsa1.0_00880.1_g00013.1, Rsa1.0_00890.1_g00033.1, Rsa1.0_00892.1_g00006.1, Rsa1.0_00893.1_g00004.1, Rsa1.0_00896.1_g00002.1, Rsa1.0_00905.1_g00014.1, Rsa1.0_00911.1_g00007.1, Rsa1.0_00913.1_g00006.1, Rsa1.0_00933.1_g00004.1, Rsa1.0_00937.1_g00002.1, Rsa1.0_00937.1_g00003.1, Rsa1.0_00940.1_g00005.1, Rsa1.0_00940.1_g00006.1, Rsa1.0_00951.1_g00011.1, Rsa1.0_00954.1_g00008.1, Rsa1.0_00990.1_g00004.1, Rsa1.0_00991.1_g00002.1, Rsa1.0_00991.1_g00009.1,
Rsa1.0_00991.1_g00022.1, Rsa1.0_00991.1_g00023.1, Rsa1.0_00997.1_g00011.1, Rsa1.0_01024.1_g00004.1, Rsa1.0_01046.1_g00004.1, Rsa1.0_01046.1_g00005.1, Rsa1.0_01046.1_g00012.1, Rsa1.0_01065.1_g00006.1, Rsa1.0_01070.1_g00004.1, Rsa1.0_01075.1_g00006.1, Rsa1.0_01077.1_g00019.1, Rsa1.0_01081.1_g00015.1, Rsa1.0_01100.1_g00006.1, Rsa1.0_01104.1_g00023.1, Rsa1.0_01105.1_g00003.1, Rsa1.0_01105.1_g00011.1, Rsa1.0_01134.1_g00002.1, Rsa1.0_01141.1_g00002.1, Rsa1.0_01156.1_g00001.1, Rsa1.0_01156.1_g00002.1, Rsa1.0_01157.1_g00008.1, Rsa1.0_01159.1_g00005.1, Rsa1.0_01200.1_g00011.1, Rsa1.0_01203.1_g00005.1, Rsa1.0_01207.1_g00005.1,
Rsa1.0_01273.1_g00009.1, Rsa1.0_01285.1_g00004.1, Rsa1.0_01328.1_g00006.1, Rsa1.0_01352.1_g00002.1, Rsa1.0_01371.1_g00006.1, Rsa1.0_01387.1_g00009.1, Rsa1.0_01387.1_g00010.1, Rsa1.0_01389.1_g00002.1, Rsa1.0_01400.1_g00003.1, Rsa1.0_01413.1_g00001.1, Rsa1.0_01422.1_g00011.1, Rsa1.0_01424.1_g00001.1, Rsa1.0_01461.1_g00009.1, Rsa1.0_01482.1_g00003.1, Rsa1.0_01493.1_g00008.1, Rsa1.0_01512.1_g00009.1, Rsa1.0_01546.1_g00007.1, Rsa1.0_01561.1_g00004.1, Rsa1.0_01586.1_g00009.1, Rsa1.0_01588.1_g00009.1, Rsa1.0_01602.1_g00012.1, Rsa1.0_01627.1_g00006.1, Rsa1.0_01634.1_g00010.1, Rsa1.0_01654.1_g00002.1, Rsa1.0_01667.1_g00004.1,
Rsa1.0_01689.1_g00002.1, Rsa1.0_01701.1_g00006.1, Rsa1.0_01721.1_g00001.1, Rsa1.0_01761.1_g00004.1, Rsa1.0_01768.1_g00009.1, Rsa1.0_01769.1_g00008.1, Rsa1.0_01786.1_g00007.1, Rsa1.0_01788.1_g00005.1, Rsa1.0_01806.1_g00008.1, Rsa1.0_01837.1_g00003.1, Rsa1.0_01857.1_g00004.1, Rsa1.0_01884.1_g00008.1, Rsa1.0_01920.1_g00001.1, Rsa1.0_01985.1_g00007.1, Rsa1.0_01995.1_g00008.1, Rsa1.0_01998.1_g00004.1, Rsa1.0_02026.1_g00005.1, Rsa1.0_02050.1_g00001.1, Rsa1.0_02050.1_g00002.1, Rsa1.0_02052.1_g00001.1, Rsa1.0_02070.1_g00008.1, Rsa1.0_02092.1_g00007.1, Rsa1.0_02116.1_g00003.1, Rsa1.0_02116.1_g00004.1, Rsa1.0_02139.1_g00005.1,
Rsa1.0_02157.1_g00012.1, Rsa1.0_02207.1_g00002.1, Rsa1.0_02221.1_g00007.1, Rsa1.0_02222.1_g00005.1, Rsa1.0_02263.1_g00004.1, Rsa1.0_02282.1_g00002.1, Rsa1.0_02299.1_g00006.1, Rsa1.0_02303.1_g00005.1, Rsa1.0_02314.1_g00006.1, Rsa1.0_02325.1_g00008.1, Rsa1.0_02377.1_g00007.1, Rsa1.0_02423.1_g00007.1, Rsa1.0_02438.1_g00007.1, Rsa1.0_02439.1_g00004.1, Rsa1.0_02467.1_g00002.1, Rsa1.0_02488.1_g00001.1, Rsa1.0_02510.1_g00002.1, Rsa1.0_02529.1_g00001.1, Rsa1.0_02559.1_g00002.1, Rsa1.0_02582.1_g00005.1, Rsa1.0_02591.1_g00002.1, Rsa1.0_02592.1_g00001.1, Rsa1.0_02645.1_g00004.1, Rsa1.0_02678.1_g00001.1, Rsa1.0_02746.1_g00004.1,
Rsa1.0_02782.1_g00004.1, Rsa1.0_02808.1_g00003.1, Rsa1.0_02814.1_g00007.1, Rsa1.0_02823.1_g00001.1, Rsa1.0_02829.1_g00004.1, Rsa1.0_02872.1_g00001.1, Rsa1.0_02881.1_g00003.1, Rsa1.0_02914.1_g00003.1, Rsa1.0_02928.1_g00004.1, Rsa1.0_02930.1_g00006.1, Rsa1.0_02942.1_g00002.1, Rsa1.0_02947.1_g00002.1, Rsa1.0_02967.1_g00003.1, Rsa1.0_02984.1_g00003.1, Rsa1.0_02988.1_g00004.1, Rsa1.0_02994.1_g00003.1, Rsa1.0_02996.1_g00002.1, Rsa1.0_03074.1_g00003.1, Rsa1.0_03114.1_g00002.1, Rsa1.0_03119.1_g00006.1, Rsa1.0_03134.1_g00007.1, Rsa1.0_03141.1_g00006.1, Rsa1.0_03192.1_g00002.1, Rsa1.0_03220.1_g00002.1, Rsa1.0_03244.1_g00004.1,
Rsa1.0_03257.1_g00004.1, Rsa1.0_03294.1_g00006.1, Rsa1.0_03295.1_g00002.1, Rsa1.0_03304.1_g00002.1, Rsa1.0_03330.1_g00004.1, Rsa1.0_03352.1_g00005.1, Rsa1.0_03377.1_g00001.1, Rsa1.0_03433.1_g00005.1, Rsa1.0_03517.1_g00004.1, Rsa1.0_03536.1_g00001.1, Rsa1.0_03552.1_g00001.1, Rsa1.0_03560.1_g00002.1, Rsa1.0_03574.1_g00003.1, Rsa1.0_03574.1_g00004.1, Rsa1.0_03581.1_g00004.1, Rsa1.0_03590.1_g00005.1, Rsa1.0_03591.1_g00001.1, Rsa1.0_03615.1_g00001.1, Rsa1.0_03666.1_g00004.1, Rsa1.0_03743.1_g00001.1, Rsa1.0_03774.1_g00004.1, Rsa1.0_03774.1_g00005.1, Rsa1.0_03821.1_g00002.1, Rsa1.0_03828.1_g00001.1, Rsa1.0_03856.1_g00001.1,
Rsa1.0_03944.1_g00003.1, Rsa1.0_03971.1_g00005.1, Rsa1.0_03971.1_g00006.1, Rsa1.0_04005.1_g00007.1, Rsa1.0_04026.1_g00005.1, Rsa1.0_04103.1_g00002.1, Rsa1.0_04132.1_g00003.1, Rsa1.0_04184.1_g00004.1, Rsa1.0_04184.1_g00005.1, Rsa1.0_04197.1_g00004.1, Rsa1.0_04237.1_g00002.1, Rsa1.0_04250.1_g00005.1, Rsa1.0_04313.1_g00003.1, Rsa1.0_04325.1_g00005.1, Rsa1.0_04325.1_g00006.1, Rsa1.0_04393.1_g00002.1, Rsa1.0_04419.1_g00003.1, Rsa1.0_04444.1_g00002.1, Rsa1.0_04462.1_g00001.1, Rsa1.0_04651.1_g00003.1, Rsa1.0_04651.1_g00004.1, Rsa1.0_04674.1_g00002.1, Rsa1.0_04689.1_g00002.1, Rsa1.0_04740.1_g00001.1, Rsa1.0_04790.1_g00003.1,
Rsa1.0_04869.1_g00001.1, Rsa1.0_04876.1_g00002.1, Rsa1.0_05027.1_g00003.1, Rsa1.0_05123.1_g00002.1, Rsa1.0_05346.1_g00004.1, Rsa1.0_05360.1_g00001.1, Rsa1.0_05436.1_g00001.1, Rsa1.0_05505.1_g00003.1, Rsa1.0_05545.1_g00004.1, Rsa1.0_05605.1_g00004.1, Rsa1.0_05620.1_g00002.1, Rsa1.0_05677.1_g00002.1, Rsa1.0_05823.1_g00001.1, Rsa1.0_05871.1_g00001.1, Rsa1.0_05900.1_g00002.1, Rsa1.0_05939.1_g00002.1, Rsa1.0_06303.1_g00004.1, Rsa1.0_06343.1_g00002.1, Rsa1.0_06503.1_g00002.1, Rsa1.0_06784.1_g00002.1, Rsa1.0_06784.1_g00003.1, Rsa1.0_06807.1_g00003.1, Rsa1.0_07021.1_g00002.1

Regulon: Rsa1.0_00773.1_g00002.1 targets
